Organism: Ananas comosus
Source: PlantRegMap
Method: promoter scan with the factor's binding motif, no further support

Genes with the motif in their promoter (351):
Aco000025, Aco000086, Aco000127, Aco000174, Aco000216, Aco000466, Aco000481, Aco000675, Aco000714, Aco000845, Aco000933, Aco000954, Aco001012, Aco001046, Aco001150, Aco001177, Aco001178, Aco001333, Aco001414, Aco001473, Aco001615, Aco001620, Aco001623, Aco001693, Aco001814,
Aco001862, Aco002342, Aco002358, Aco002445, Aco002491, Aco002566, Aco002814, Aco002881, Aco002934, Aco002965, Aco003081, Aco003282, Aco003309, Aco003372, Aco003377, Aco003500, Aco003642, Aco003649, Aco003704, Aco003922, Aco003973, Aco004104, Aco004211, Aco004392, Aco004428,
Aco004633, Aco004675, Aco004729, Aco004771, Aco004780, Aco004847, Aco004873, Aco004947, Aco004959, Aco004988, Aco005004, Aco005104, Aco005145, Aco005277, Aco005425, Aco005441, Aco005541, Aco005564, Aco005757, Aco005917, Aco006041, Aco006054, Aco006208, Aco006215, Aco006218,
Aco006230, Aco006238, Aco006240, Aco006365, Aco006398, Aco006451, Aco006524, Aco006602, Aco006635, Aco006645, Aco006836, Aco006982, Aco007064, Aco007102, Aco007103, Aco007116, Aco007153, Aco007154, Aco007179, Aco007227, Aco007252, Aco007301, Aco007491, Aco007495, Aco007503,
Aco007575, Aco007677, Aco007685, Aco007757, Aco008321, Aco008349, Aco008403, Aco008509, Aco008593, Aco008630, Aco008714, Aco008804, Aco008918, Aco008992, Aco009038, Aco009250, Aco009275, Aco009312, Aco009363, Aco009581, Aco009605, Aco009777, Aco009796, Aco010156, Aco010157,
Aco010210, Aco010283, Aco010305, Aco010371, Aco010449, Aco010496, Aco010994, Aco011036, Aco011182, Aco011223, Aco011237, Aco011318, Aco011347, Aco011428, Aco011502, Aco011506, Aco011515, Aco011554, Aco011563, Aco011587, Aco011611, Aco011615, Aco011625, Aco011653, Aco011666,
Aco011735, Aco011761, Aco011950, Aco011988, Aco012008, Aco012017, Aco012057, Aco012064, Aco012184, Aco012195, Aco012272, Aco012347, Aco012543, Aco012610, Aco012652, Aco012732, Aco012795, Aco012884, Aco013004, Aco013017, Aco013190, Aco013207, Aco013332, Aco013488, Aco013567,
Aco013599, Aco013622, Aco013644, Aco013725, Aco013738, Aco013740, Aco013915, Aco013976, Aco014010, Aco014181, Aco014235, Aco014291, Aco014353, Aco014355, Aco014392, Aco014457, Aco014557, Aco014575, Aco014718, Aco014726, Aco014741, Aco014762, Aco015029, Aco015160, Aco015326,
Aco015337, Aco015456, Aco015657, Aco015814, Aco015900, Aco016090, Aco016313, Aco016399, Aco016401, Aco016659, Aco016702, Aco016703, Aco016712, Aco016799, Aco016829, Aco016848, Aco016884, Aco017166, Aco017209, Aco017255, Aco017387, Aco017400, Aco017428, Aco017582, Aco017622,
Aco017690, Aco017751, Aco017771, Aco017826, Aco017960, Aco017979, Aco018023, Aco018051, Aco018179, Aco018268, Aco018738, Aco018810, Aco018917, Aco018975, Aco018977, Aco019004, Aco019011, Aco019047, Aco019125, Aco019258, Aco019341, Aco019470, Aco019696, Aco019741, Aco019836,
Aco019999, Aco020095, Aco020628, Aco020821, Aco020896, Aco021222, Aco021223, Aco021346, Aco021381, Aco021409, Aco021549, Aco021575, Aco021773, Aco021781, Aco021855, Aco021965, Aco021981, Aco021984, Aco022085, Aco022165, Aco022249, Aco022298, Aco022299, Aco022810, Aco022945,
Aco022985, Aco023003, Aco023093, Aco023135, Aco023248, Aco023284, Aco023292, Aco023359, Aco023430, Aco023522, Aco023544, Aco023554, Aco023651, Aco024039, Aco024309, Aco024364, Aco024504, Aco024536, Aco024654, Aco024786, Aco024860, Aco024998, Aco025420, Aco025662, Aco025663,
Aco025847, Aco025888, Aco025890, Aco025897, Aco025913, Aco025938, Aco025945, Aco025983, Aco026374, Aco026375, Aco027009, Aco027030, Aco027358, Aco027415, Aco027527, Aco027528, Aco027533, Aco027585, Aco027721, Aco027739, Aco028090, Aco028235, Aco028333, Aco028430, Aco028441,
Aco028473, Aco028583, Aco028656, Aco028884, Aco029763, Aco029793, Aco029869, Aco029871, Aco029907, Aco030014, Aco030129, Aco030138, Aco030241, Aco030319, Aco030394, Aco030469, Aco030727, Aco030809, Aco030898, Aco031063, Aco031141, Aco031233, Aco031330, Aco031490, Aco031584,
Aco031825

Regulon: Aco008200 targets
